# RNA processing > RNA surveillance > mRNA deadenylation-dependent decay > exoribonuclease (XRN4)

Organism: Triticum dicoccoides
Source: MapMan bin assignment (PLAZA 5.0)

Genes assigned to this bin (2):
- TRIDC5BG066940
- TRIDC5AG062520

Identifier: 16.4.2.3
Parent bin: RNA processing > RNA surveillance > mRNA deadenylation-dependent decay
